A KEGG organism pathway
Organism: Pseudoalteromonas piscicida (Prokaryotes > Bacteria > other Gammaproteobacteria > Pseudoalteromonas)
The steps and any description are KEGG's general ones. This genome's genes are matched to them by orthology.

Genes
mutS (B1L02_15980): DNA mismatch repair protein MutS [K03555]
B1L02_14070: DNA mismatch repair protein MutL [K03572]
B1L02_11275: DNA mismatch repair endonuclease MutH [K03573]
B1L02_00830: DNA helicase II [K03657; EC 5.6.2.4]
B1L02_08995: exodeoxyribonuclease I [K01141; EC 3.1.11.1]
B1L02_02575: exodeoxyribonuclease VII large subunit [K03601; EC 3.1.11.6]
B1L02_03605: exodeoxyribonuclease VII small subunit [K03602; EC 3.1.11.6]
recJ (B1L02_03890): single-stranded-DNA-specific exonuclease RecJ [K07462; EC 3.1.-.-]
B1L02_17125: single-stranded DNA-binding protein [K03111]
B1L02_05565: DNA polymerase III subunit alpha [K02337; EC 2.7.7.7]
B1L02_00010: DNA polymerase III subunit beta [K02338; EC 2.7.7.7]
B1L02_10520: AAA family ATPase [K02343; EC 2.7.7.7]
holA (B1L02_03695): DNA polymerase III subunit delta [K02340; EC 2.7.7.7]
holB (B1L02_08945): DNA polymerase III subunit delta' [K02341; EC 2.7.7.7]
B1L02_02020: DNA polymerase III subunit epsilon [K02342; EC 2.7.7.7]
B1L02_04710: DNA polymerase III subunit epsilon [K02342; EC 2.7.7.7]
B1L02_09270: DNA polymerase III subunit epsilon [K02342; EC 2.7.7.7]
B1L02_02210: DNA ligase (NAD(+)) LigA [K01972; EC 6.5.1.2]
B1L02_15545: DNA adenine methylase [K06223; EC 2.1.1.72]

This pathway is Mismatch repair - Pseudoalteromonas piscicida.
KEGG pathway ppis03430
Class: Genetic Information Processing > Replication and repair
